Pathway: Degradation of flavonoids - Marinovum algicola
KEGG pathway malg00946
Organism: Marinovum algicola (Prokaryotes > Bacteria > Alphaproteobacteria > Marinovum)
Genes are placed on KEGG's reference pathway by orthology. The organism may not use every step.
Class: Metabolism > Biosynthesis of other secondary metabolites

Flavonoids are polyphenolic compounds with the C6-C3-C6 skeleton structure. Natural flavonoids, including their O-glycoside and C-glycoside forms, are synthesized as plant secondary metabolites and thus ubiquitously found in foods of plant origin. Because of the potential health benefits of dietary flavonoids, there has been much interest in characterizing the involvement of gut microbiome and identifying key metabolites and their interactions. For example, equol metabolized from soy products is known to have estrogenic activity.

## Reactions
* Daidzin => Daidzein. Daidzin + H2O <=> Daidzein + beta-D-Glucose (R13051, EC 3.2.1.21). Catalysed by beta-glucosidase: MALG_02837.
* Genistin => Genistein. Genistin + H2O <=> Genistein + beta-D-Glucose (R13052, EC 3.2.1.21). Catalysed by beta-glucosidase: MALG_02837.
* Isoquercitrin => Quercetin. Isoquercitrin + H2O <=> Quercetin + beta-D-Glucose (R13065, EC 3.2.1.21). Catalysed by beta-glucosidase: MALG_02837.
* Naringenin 7-O-beta-D-glucoside => Naringenin. Naringenin 7-O-beta-D-glucoside + H2O <=> Naringenin + beta-D-Glucose (R13081, EC 3.2.1.21). Catalysed by beta-glucosidase: MALG_02837.
